NADH dehydrogenase in Geovibrio thiophilus DSM 11263

Genome GCF_004087915.1 (Deferribacterota); 14 of 15 orthologous groups present.

- NuoB, NADH:ubiquinone oxidoreductase 20 kD subunit (chain B) or related Fe-S oxidoreductase (COG0377; EC 7.1.1.2): EP073_RS01775 (WP_128465457.1, 158 aa)
- NuoD, NADH:ubiquinone oxidoreductase 49 kD subunit (chain D) (COG0649; EC 7.1.1.2): EP073_RS01785 (WP_128465459.1, 395 aa)
- NuoK, NADH:ubiquinone oxidoreductase subunit 11 or 4L (chain K) (COG0713; EC 7.1.1.2): EP073_RS01820 (WP_206617486.1, 101 aa)
- NuoA, NADH:ubiquinone oxidoreductase subunit 3 (chain A) (COG0838; EC 7.1.1.2): EP073_RS01770 (WP_128465456.1, 117 aa)
- NuoJ, NADH:ubiquinone oxidoreductase subunit 6 (chain J) (COG0839; EC 7.1.1.2): EP073_RS01815 (WP_241654028.1, 167 aa)
- NuoC, NADH:ubiquinone oxidoreductase 27 kD subunit (chain C) (COG0852; EC 7.1.1.2): EP073_RS01780 (WP_128465458.1, 165 aa)
- NuoH, NADH:ubiquinone oxidoreductase subunit 1 (chain H) (COG1005; EC 7.1.1.2): EP073_RS01805 (WP_128465463.1, 327 aa)
- NuoN, NADH:ubiquinone oxidoreductase subunit 2 (chain N) (COG1007; EC 7.1.1.2): EP073_RS01835 (WP_241654029.1, 477 aa)
- NuoM, NADH:ubiquinone oxidoreductase subunit 4 (chain M) (COG1008; EC 7.1.1.2): EP073_RS01830 (WP_128465467.1, 499 aa)
- NuoL, Membrane H+-translocase/NADH:ubiquinone oxidoreductase subunit 5 (chain L)/Multisubunit Na+/H+ antiporter, MnhA subunit (COG1009; EC 7.1.1.2): EP073_RS01825 (WP_128465466.1, 637 aa)
- NuoG, NADH dehydrogenase/NADH:ubiquinone oxidoreductase 75 kD subunit (chain G) (COG1034; EC 7.1.1.2): EP073_RS00485 (WP_128465217.1, 728 aa)
- NuoI, Formate hydrogenlyase subunit 6/NADH:ubiquinone oxidoreductase 23 kD subunit (chain I) (COG1143; EC 7.1.1.2): EP073_RS01810 (WP_128465464.1, 155 aa), EP073_RS03855 (WP_128465856.1, 428 aa), EP073_RS06455 (WP_128466347.1, 360 aa), EP073_RS06635 (WP_206617507.1, 197 aa), EP073_RS09285 (WP_128466872.1, 260 aa), EP073_RS09910 (WP_128466990.1, 775 aa), EP073_RS13900 (WP_206617451.1, 103 aa)
- NuoF, NADH:ubiquinone oxidoreductase, NADH-binding 51 kD subunit (chain F) (COG1894; EC 7.1.1.2): EP073_RS00480 (WP_128465216.1, 656 aa), EP073_RS01795 (WP_128465461.1, 596 aa)
- NuoE, NADH:ubiquinone oxidoreductase 24 kD subunit (chain E) (COG1905; EC 7.1.1.2): EP073_RS01790 (WP_128465460.1, 174 aa)
Not found in this genome: NDUFA12 (COG3761)
